Gut microbiome atlas model msp_0895: One carbon pool by folate
Organism: Acetobacter sp. CAG:977 (metagenomic species pangenome msp_0895)
7 reactions.
The model file names no subsystems; reactions are grouped by the subsystem or pathway that their identifiers have in BiGG, VMH, KEGG or MetaCyc, so a group may be only a fragment of its pathway.

- NADP + 5-10-Methylenetetrahydrofolate <-> NADPH + 5-10-Methenyltetrahydrofolate in the cytosol. 5,10-methylenetetrahydrofolate:NADP+ oxidoreductase (EC 1.5.1.5), no gene assigned.
- H2O + 5-10-Methenyltetrahydrofolate <-> H+ + 10-Formyltetrahydrofolate in the cytosol. 5,10-Methenyltetrahydrofolate 5-hydrolase(decyclizing) (EC 3.5.4.9, 6.3.4.3), no gene assigned.
- 10-Formyltetrahydrofolate + L-Methionyl-tRNA -> H+ + Tetrahydrofolate + N-Formylmethionyl-tRNA in the cytosol. 10-Formyltetrahydrofolate:L-methionyl-tRNA N-formyltransferase (EC 2.1.2.9), no gene assigned.
- 2 NAD + Tetrahydrofolate <-> 2 NADH + 2 H+ + Folate in the cytosol. 5,6,7,8-Tetrahydrofolate:NAD+ oxidoreductase (EC 1.5.1.3), no gene assigned.
- H2O + 5-10-Methenyltetrahydrofolate + GAR -> 2 H+ + Tetrahydrofolate + N-Formyl-GAR in the cytosol. rxn03005 (EC 2.1.2.2), no gene assigned.
- ATP + 5-Formyltetrahydrofolate -> ADP + Phosphate + 5-10-Methenyltetrahydrofolate in the cytosol. 5-Formyltetrahydrofolate cyclo-ligase (ADP-forming) (EC 6.3.3.2), no gene assigned.
- 2 H+ + 5-10-Methylenetetrahydrofolate + 2 Reducedferredoxin -> 5-Methyltetrahydrofolate + 2 Oxidizedferredoxin in the cytosol. 5-methyltetrahydrofolate:ferredoxin oxidoreductase (EC 1.5.7.1), no gene assigned.